Organism: Spirodela polyrhiza
Source: MapMan bin assignment (MapMan store resource 545)

Genes assigned to this bin (1):
- spipo2g0017400

MapMan bin: Coenzyme metabolism > chlorophyll metabolism > chlorophyll catabolism > chlorophyllase (CLH)
Identifier: 7.13.2.1
Parent bin: Coenzyme metabolism > chlorophyll metabolism > chlorophyll catabolism
